One subsystem of Chlorella Ohadii GEM (fayazsoleymani/c_ohadii_GEM), a genome-scale metabolic model of Chlorella ohadii: 15 reactions and 16 genes.
The model file names no subsystems; reactions are grouped by the subsystem or pathway that their identifiers have in BiGG, VMH, KEGG or MetaCyc, so a group may be only a fragment of its pathway.

reaction | equation | compartment | EC | gene rule | PMID
methenyltetrahydrofolate cyclohydrolase;methenyl tetrahydrofolate cyclohydrolase;5,10-methenyl-tetrahydropteroyl-[gamma-Glu] 5-hydrolase (decyclizing);5,10-methenyltetrahydrofolate 5-hydrolase (decyclizing)_mitochondrion | FORMYL-THF-GLU-N + H+ -> H2O + 5-10-METHENYL-THF-GLU-N | mitochondrion | - | KAI7845206.1 | -
NADP-dependent methylenetetrahydrofolate dehydrogenase;NADP+-dependent methylenetetrahydrofolate dehydrogenase;NADP-dependent methylene tetrahydrofolate dehydrogenase;5,10-methylenetetrahydrofolate:NADP+ oxidoreductase_mitochondrion | NADPH + 5-10-METHENYL-THF-GLU-N -> NADP+ + METHYLENE-THF-GLU-N | mitochondrion | - | KAI7845206.1 | -
glycine decarboxylase;glycine cleavage complex;gcv system | METHYLENE-THF-GLU-N + ammonium + CO2 + NADH -> THF-GLU-N + glycine + NAD+ | mitochondrion | 1.4.1.27 | (KAI7835395.1 and KAI7843212.1 and KAI7843213.1) or KAI7846106.1 | -
serine hydroxymethyltransferase;5,10-methylenetetrahydrofolate:glycine hydroxymethyltransferase | glycine + H2O + METHYLENE-THF-GLU-N -> THF-GLU-N + L-serine | mitochondrion | 2.1.2.1 | KAI7844416.1 or (KAI7836287.1 and KAI7846072.1) | -
serine hydroxymethyltransferase;5,10-methylenetetrahydrofolate:glycine hydroxymethyltransferase | THF-GLU-N + L-serine -> glycine + H2O + METHYLENE-THF-GLU-N | mitochondrion | - | KAI7844416.1 or (KAI7836287.1 and KAI7846072.1) | - Closed in the default model.
5,10-methenyltetrahydrofolate hydrolase | H2O + 5-10-METHENYL-THF-GLU-N -> N5-Formyl-THF-Glu-N + H+ | mitochondrion | - | KAI7843212.1 or KAI7843213.1 | - Closed in the default model.
5-formyltetrahydrofolate cycloligase;5-formyltetrahydrofolate cyclo-ligase;5,10-methenyltetrahydrofolate synthetase | ATP + N5-Formyl-THF-Glu-N -> ADP + phosphate + 5-10-METHENYL-THF-GLU-N | mitochondrion | 6.3.3.2 | KAI7841249.1 | -
5,10-methylenetetrahydrofolate reductase;methylene tetrahydrofolate reductase | METHYLENE-THF-GLU-N + NADH + H+ -> 5-METHYL-THF-GLU-N + NAD+ | cytoplasm | 1.5.1.20 | KAI7836906.1 | -
methionine synthase;cob(I)alamin-dependent methionine synthase | 5-METHYL-THF-GLU-N [cytoplasm] + L-homocysteine [cytoplasm] -> pmet_HOMOCYSMETB12-RXN [0] | several | 2.1.1.13 | KAI7837900.1 or KAI7838967.1 | -
formate--tetrahydrofolate ligase;formyltetrahydrofolate synthetase;formate:tetrahydrofolate ligase;formate:tetrahydropteroylpolyglutamate ligase;formate-tetrahydrofolate ligase | formate + ATP + THF-GLU-N -> phosphate + ADP + FORMYL-THF-GLU-N | cytoplasm | 6.3.4.3 | KAI7838192.1 | -
methenyltetrahydrofolate cyclohydrolase;methenyl tetrahydrofolate cyclohydrolase;5,10-methenyl-tetrahydropteroyl-[gamma-Glu] 5-hydrolase (decyclizing);5,10-methenyltetrahydrofolate 5-hydrolase (decyclizing) | H+ + FORMYL-THF-GLU-N -> 5-10-METHENYL-THF-GLU-N + H2O | cytoplasm | - | KAI7838192.1 and KAI7845704.1 | -
NADP-dependent methylenetetrahydrofolate dehydrogenase;NADP+-dependent methylenetetrahydrofolate dehydrogenase;NADP-dependent methylene tetrahydrofolate dehydrogenase;5,10-methylenetetrahydrofolate:NADP+ oxidoreductase | 5-10-METHENYL-THF-GLU-N + NADPH -> METHYLENE-THF-GLU-N + NADP+ | cytoplasm | - | KAI7838192.1 and KAI7845704.1 | -
thymidylate synthase;5,10-methylenetetrahydrofolate:dUMP C-methyltransferase;dTMP synthase | dUMP + METHYLENE-THF-GLU-N -> DIHYDROFOLATE-GLU-N + dTMP | cytoplasm | 2.1.1.45 | KAI7835631.1 or KAI7835628.1 | -
dihydrofolate reductase | DIHYDROFOLATE-GLU-N + NADPH + H+ -> NADP+ + THF-GLU-N | cytoplasm | 1.5.1.3 | KAI7835631.1 or KAI7835628.1 | -
serine hydroxymethyltransferase;5,10-methylenetetrahydrofolate:glycine hydroxymethyltransferase_cytoplasm | L-serine + THF-GLU-N -> glycine + METHYLENE-THF-GLU-N + H2O | cytoplasm | - | KAI7844416.1 or KAI7836287.1 | - Closed in the default model.

Subsystem: folate transformations II (plants)